Organism: Brenneria rubrifaciens. Proteins placed by automatic annotation (unreviewed entries).

Member: aldose 1-epimerase (EC 5.1.3.3). Genes: galM (EH207_05720, A0A4P8QRV7)
  alpha-D-glucose = beta-D-glucose [RHEA:10264]

Pathway: hexose metabolism (carbohydrate metabolism) in Brenneria rubrifaciens.
